# Multi-process regulation > phosphatidylinositol and inositol phosphate system > biosynthesis > inositol phosphate kinase activities > inositol pentakisphosphate kinase (IPK1)

Organism: Brassica oleracea
Source: MapMan bin assignment (PLAZA 5.0)

Genes assigned to this bin (3):
- BolC7t42703H
- BolC8t49775H
- BolC9t55437H

Identifier: 27.5.1.5.1
Parent bin: Multi-process regulation > phosphatidylinositol and inositol phosphate system > biosynthesis > inositol phosphate kinase activities
